Nucleotide Salvage Pathway in Thiohalospira halophila DSM 15071 HL3
Subsystem of EMBL GEMs Thiohalospira halophila DSM 15071 HL3, a genome-scale metabolic model of Thiohalospira halophila DSM 15071 HL3. It holds 76 reactions and 56 genes.
The model file names no subsystems; reactions are grouped by the subsystem or pathway that their identifiers have in BiGG, VMH, KEGG or MetaCyc, so a group may be only a fragment of its pathway.

1. Adenine deaminase, EC 3.5.4.2
   Adenine + H+ + H2O → Hypoxanthine + Ammonium  (cytosol)

2. Hypoxanthine dehydrogenase, EC 1.17.1.4
   H2O + Hypoxanthine + NAD+ → H+ + NADH + Xanthine  (cytosol)
   Genes: WP_093427846.1 or WP_093427847.1 or WP_093427848.1 or WP_093427849.1

3. Purine-nucleoside phosphorylase (Xanthosine), EC 2.4.2.1
   Phosphate + Xanthosine ⇌ Alpha-D-Ribose 1-phosphate + Xanthine  (cytosol)

4. Purine-nucleoside phosphorylase (Inosine), EC 2.4.2.15
   Inosine + Phosphate ⇌ Hypoxanthine + Alpha-D-Ribose 1-phosphate  (cytosol)

5. Hypoxanthine phosphoribosyltransferase (Hypoxanthine), EC 2.4.2.8
   Hypoxanthine + 5-Phospho-alpha-D-ribose 1-diphosphate → IMP + Diphosphate  (cytosol)
   Genes: WP_093427206.1

6. 5'-nucleotidase (IMP), EC 3.1.3.5
   H2O + IMP → Inosine + Phosphate  (cytosol)
   Genes: WP_093427011.1 or WP_093428684.1

7. Purine-nucleoside phosphorylase (Deoxyinosine), EC 2.4.2.4
   Deoxyinosine + Phosphate ⇌ 2-Deoxy-D-ribose 1-phosphate + Hypoxanthine  (cytosol)

8. Deoxyuridine phosphorylase, EC 2.4.2.4
   Deoxyuridine + Phosphate ⇌ 2-Deoxy-D-ribose 1-phosphate + Uracil  (cytosol)
   Genes: WP_093428000.1

9. Purine-nucleoside phosphorylase (Deoxyguanosine), EC 2.4.2.4
   Deoxyguanosine + Phosphate ⇌ 2-Deoxy-D-ribose 1-phosphate + Guanine  (cytosol)

10. Thymidine phosphorylase, EC 2.4.2.4
   Phosphate + Thymidine ⇌ 2-Deoxy-D-ribose 1-phosphate + Thymine  (cytosol)
   Genes: WP_093428000.1

11. Guanine phosphoribosyltransferase, EC 2.4.2.8
   Guanine + 5-Phospho-alpha-D-ribose 1-diphosphate → GMP + Diphosphate  (cytosol)
   Genes: WP_093427206.1

12. Guanylate kinase (GMP:ATP), EC 2.7.4.8
   ATP + GMP ⇌ ADP + GDP  (cytosol)
   Genes: WP_093427566.1

13. 5'-nucleotidase (GMP), EC 3.1.3.5
   GMP + H2O → Guanosine + Phosphate  (cytosol)
   Genes: WP_093427011.1 or WP_093428684.1

14. Uracil phosphoribosyltransferase, EC 2.4.2.9
   5-Phospho-alpha-D-ribose 1-diphosphate + Uracil → Diphosphate + UMP  (cytosol)
   Genes: WP_093428344.1

15. 5'-nucleotidase (UMP), EC 3.1.3.5
   H2O + UMP → Phosphate + Uridine  (cytosol)
   Genes: WP_093427011.1 or WP_093428684.1

16. UMP kinase, EC 2.7.4.4
   ATP + UMP ⇌ ADP + UDP  (cytosol)
   Genes: WP_093427336.1 or WP_093427352.1

17. Xanthine dehydrogenase, EC 1.17.1.4
   H2O + NAD+ + Xanthine → H+ + NADH + Urate  (cytosol)
   Genes: WP_093427846.1 or WP_093427847.1 or WP_093427848.1 or WP_093427849.1

18. Adenylate kinase, EC 2.7.4.3
   AMP + ATP ⇌ 2 ADP  (cytosol)
   Genes: WP_093428987.1

19. Adentylate kinase (GTP), EC 2.7.4.4
   AMP + GTP ⇌ ADP + GDP  (cytosol)
   Genes: WP_093428987.1

20. Adenylate cyclase, EC 4.6.1.1
   ATP → CAMP + Diphosphate  (cytosol)
   Genes: WP_093427803.1 or WP_093428943.1

21. 3',5'-cyclic-nucleotide phosphodiesterase, EC 3.1.4.53
   CAMP + H2O → AMP + H+  (cytosol)
   Genes: WP_093428598.1 or WP_093428646.1

22. ADPribose diphosphatase, EC 3.6.1.13
   ADPribose + H2O → AMP + 2 H+ + Alpha-D-Ribose 5-phosphate  (cytosol)
   Genes: WP_093426879.1 or WP_093426974.1 or WP_093428500.1 or WP_093428764.1

23. Ap4A synthetase, EC 2.7.7
   2 ATP + H+ → P1,P4-Bis(5'-adenosyl) tetraphosphate + Diphosphate  (cytosol)
   Genes: WP_093427022.1

24. Ap4A hydrolase, EC 3.6.1.41
   P1,P4-Bis(5'-adenosyl) tetraphosphate + H2O → 2 ADP + 2 H+  (cytosol)
   Genes: WP_093428592.1

25. ATP amine hydrolysis (spontaneous), EC 3.5.4.18
   ATP + H+ + H2O → ITP + Ammonium  (cytosol)
   Genes: none (spontaneous)

26. Adentylate kinase (ITP)
   AMP + ITP ⇌ ADP + IDP  (cytosol)
   Genes: WP_093428987.1

27. Nucleoside triphosphate pyrophosphorylase (itp), EC 3.6.1.8
   H2O + ITP → H+ + IMP + Diphosphate  (cytosol)
   Genes: WP_093427564.1

28. Cytosine deaminase, EC 3.5.4.1
   Cytosine + H+ + H2O → Ammonium + Uracil  (cytosol)
   Genes: WP_093429260.1

29. Cytidylate kinase (CMP), EC 2.7.4.25
   ATP + CMP ⇌ ADP + CDP  (cytosol)
   Genes: WP_093427352.1

30. Nucleoside-diphosphate kinase (ATP:CDP), EC 2.7.4.6
   ATP + CDP ⇌ ADP + CTP  (cytosol)
   Genes: WP_093427859.1

31. Nucleoside triphosphate pyrophosphorylase (ctp), EC 3.6.1.8
   CTP + H2O → CMP + H+ + Diphosphate  (cytosol)
   Genes: WP_093428764.1

32. Ribonucleoside-diphosphate reductase (CDP), EC 1.17.4.1
   CDP + Reduced thioredoxin → DCDP + H2O + Oxidized thioredoxin  (cytosol)
   Genes: WP_093426800.1 or WP_093426975.1 or WP_093428496.1 or WP_093428621.1

33. Cytidylate kinase (dCMP), EC 2.7.4.25
   ATP + DCMP ⇌ ADP + DCDP  (cytosol)
   Genes: WP_093427352.1

34. Nucleoside-diphosphate kinase (ATP:dCDP), EC 2.7.4.6
   ATP + DCDP ⇌ ADP + DCTP  (cytosol)
   Genes: WP_093427859.1

35. DCTP deaminase, EC 3.5.4.13
   DCTP + H+ + H2O → DUTP + Ammonium  (cytosol)
   Genes: WP_093427712.1

36. DUTP diphosphatase, EC 3.6.1.23
   DUTP + H2O → DUMP + H+ + Diphosphate  (cytosol)
   Genes: WP_093428363.1

37. 5'-nucleotidase (dUMP), EC 3.1.3.89
   DUMP + H2O → Deoxyuridine + Phosphate  (cytosol)
   Genes: WP_093427011.1 or WP_093428684.1

38. Thymidylate synthase, EC 2.1.1.45
   DUMP + 5,10-Methylenetetrahydrofolate → 7,8-Dihydrofolate + DTMP  (cytosol)
   Genes: WP_093428596.1

39. DTMP kinase, EC 2.7.4.9
   ATP + DTMP ⇌ ADP + DTDP  (cytosol)
   Genes: WP_093427107.1

40. Nucleoside-diphosphate kinase (ATP:dTDP), EC 2.7.4.6
   ATP + DTDP ⇌ ADP + DTTP  (cytosol)
   Genes: WP_093427859.1

41. 5'-nucleotidase (dTMP), EC 3.1.3.89
   DTMP + H2O → Phosphate + Thymidine  (cytosol)
   Genes: WP_093427011.1 or WP_093428684.1

42. Uridylate kinase (dUMP), EC 2.7.4.9
   ATP + DUMP ⇌ ADP + DUDP  (cytosol)
   Genes: WP_093427336.1

43. Nucleoside-diphosphate kinase (ATP:dUDP), EC 2.7.4.6
   ATP + DUDP ⇌ ADP + DUTP  (cytosol)
   Genes: WP_093427859.1

44. Nucleoside triphosphate pyrophosphorylase (dctp), EC 3.6.1.65
   DCTP + H2O → DCMP + H+ + Diphosphate  (cytosol)
   Genes: WP_093428764.1

45. 5'-nucleotidase (dCMP), EC 3.1.3.89
   DCMP + H2O → Deoxycytidine + Phosphate  (cytosol)
   Genes: WP_093427011.1 or WP_093428684.1

46. Deoxyadenylate kinase, EC 2.7.4.3
   ATP + DAMP ⇌ ADP + DADP  (cytosol)
   Genes: WP_093427655.1 or WP_093428987.1

47. Nucleoside-diphosphate kinase (ATP:dADP), EC 2.7.4.6
   ATP + DADP ⇌ ADP + DATP  (cytosol)
   Genes: WP_093427859.1

48. DATP amine hydrolysis (spontaneous)
   DATP + H+ + H2O → DITP + Ammonium  (cytosol)
   Genes: none (spontaneous)

49. Nucleoside triphosphate pyrophosphorylase (ditp), EC 3.6.1.66
   DITP + H2O → DIMP + H+ + Diphosphate  (cytosol)
   Genes: WP_093427564.1

50. 5'-nucleotidase (dIMP)
   DIMP + H2O → Deoxyinosine + Phosphate  (cytosol)
   Genes: WP_093427011.1

51. Diguanylate cyclase
   2 GTP → 2 Diphosphate + Cyclic diguanosine monophosphate  (cytosol)
   Genes: WP_093427120.1 or WP_093427153.1 or WP_093427290.1 or WP_093427592.1 or WP_093427611.1 or WP_093427756.1 or WP_093427792.1 or WP_093427845.1 or WP_093427916.1 or WP_093427917.1 or WP_093427938.1 or WP_093428108.1 or WP_093428819.1 or WP_093428910.1 or WP_093429033.1 or WP_093429155.1 or WP_093429209.1

52. GTP amine hydrolysis (spontaneous)
   GTP + H+ + H2O → Ammonium + XTP  (cytosol)
   Genes: none (spontaneous)

53. Nucleoside triphosphate pyrophosphorylase (xtp), EC 3.6.1.66
   H2O + XTP → H+ + Diphosphate + Xanthosine 5'-phosphate  (cytosol)
   Genes: WP_093427564.1

54. 5'-nucleotidase (XMP), EC 3.1.3.5
   H2O + Xanthosine 5'-phosphate → Phosphate + Xanthosine  (cytosol)
   Genes: WP_093427011.1 or WP_093428684.1

55. Guanylate cyclase, EC 4.6.1.2
   GTP → 3',5'-Cyclic GMP + Diphosphate  (cytosol)
   Genes: WP_093427803.1

56. 3',5'-cyclic-nucleotide phosphodiesterase, EC 3.1.4.35
   3',5'-Cyclic GMP + H2O → GMP + H+  (cytosol)
   Genes: WP_093428646.1

57. Linear diguanylate phosphodiesterase
   H2O + 5-Phosphoguanylyl(3->5)guanosine → 2 GMP + H+  (cytosol)

58. Nucleoside-diphosphate kinase (ATP:GDP), EC 2.7.4.6
   ATP + GDP ⇌ ADP + GTP  (cytosol)
   Genes: WP_093427859.1

59. Nucleoside-diphosphate kinase (ATP:UDP), EC 2.7.4.6
   ATP + UDP ⇌ ADP + UTP  (cytosol)
   Genes: WP_093427859.1

60. Nicotinate-nucleotide adenylyltransferase, EC 2.7.7.18
   ATP + H+ + Nicotinate D-ribonucleotide ⇌ Deamino-NAD+ + Diphosphate  (cytosol)
   Genes: WP_093428015.1 or WP_093428764.1

61. 5'-nucleotidase (XMP), EC 3.1.3.5
   H2O + Xanthosine 5'-phosphate → Phosphate + Xanthosine  (periplasm)

62. 5'-nucleotidase (CMP), EC 3.1.3.91
   CMP + H2O → Cytidine + Phosphate  (cytosol)
   Genes: WP_093427011.1 or WP_093428684.1

63. ATP:cytidine 5'-phosphotransferase, EC 2.7.1.48
   ATP + Cytidine → ADP + CMP + H+  (cytosol)

64. 5'-nucleotidase (CMP), EC 3.1.3.91
   CMP + H2O → Cytidine + Phosphate  (periplasm)

65. 5'-nucleotidase (dAMP), EC 3.1.3.89
   DAMP + H2O → Deoxyadenosine + Phosphate  (cytosol)
   Genes: WP_093427011.1 or WP_093428684.1

66. 5'-nucleotidase (AMP), EC 3.1.3.5
   AMP + H2O → Adenosine + Phosphate  (cytosol)
   Genes: WP_093427011.1 or WP_093428684.1

67. Adenosine kinase, EC 2.7.1.74
   Adenosine + ATP → ADP + AMP + H+  (cytosol)
   Genes: WP_093428257.1 or WP_093428987.1

68. Nucleoside triphosphate pyrophosphorylase (gtp), EC 3.6.1.8
   GTP + H2O → GMP + H+ + Diphosphate  (cytosol)
   Genes: WP_093427908.1

69. Ribonucleoside-diphosphate reductase (ADP), EC 1.17.4.1
   ADP + Reduced thioredoxin → DADP + H2O + Oxidized thioredoxin  (cytosol)
   Genes: WP_093426800.1 or WP_093426975.1 or WP_093428496.1 or WP_093428621.1

70. Ribonucleoside-diphosphate reductase (GDP), EC 1.17.4.1
   GDP + Reduced thioredoxin → DGDP + H2O + Oxidized thioredoxin  (cytosol)
   Genes: WP_093426800.1 or WP_093426975.1 or WP_093428496.1 or WP_093428621.1

71. Deoxyguanylate kinase (dGMP:ATP), EC 2.7.4.8
   ATP + DGMP ⇌ ADP + DGDP  (cytosol)
   Genes: WP_093427566.1

72. Nucleoside-diphosphate kinase (ATP:dGDP), EC 2.7.4.6
   ATP + DGDP ⇌ ADP + DGTP  (cytosol)
   Genes: WP_093427859.1

73. Nucleoside triphosphate pyrophosphorylase (dgtp), EC 3.6.1.19
   DGTP + H2O → DGMP + H+ + Diphosphate  (cytosol)
   Genes: WP_093427908.1

74. 5'-nucleotidase (dGMP), EC 3.1.3.89
   DGMP + H2O → Deoxyguanosine + Phosphate  (cytosol)
   Genes: WP_093427011.1 or WP_093428684.1

75. Nucleoside triphosphate tripolyhydrolase, EC 3.1.5.1
   DGTP + H2O → Deoxyguanosine + Inorganic triphosphate  (cytosol)
   Genes: WP_093429163.1

76. Ribonucleoside-diphosphate reductase (UDP), EC 1.17.4.1
   Reduced thioredoxin + UDP → DUDP + H2O + Oxidized thioredoxin  (cytosol)
   Genes: WP_093426800.1 or WP_093426975.1 or WP_093428496.1 or WP_093428621.1